L-histidine biosynthesis in Arcobacter acticola

Class: Amino-acid biosynthesis. Proteins placed by automatic annotation (unreviewed entries).

Sub-pathway: L-histidine from 5-phospho-alpha-D-ribose 1-diphosphate
Step 1 of 9: ATP phosphoribosyltransferase (EC 2.4.2.17). Genes: hisG(S) (AACT_0517, A0A6M8EEI9)
  1-(5-phospho-beta-D-ribosyl)-ATP + diphosphate = 5-phospho-alpha-D-ribose 1-diphosphate + ATP [RHEA:18473]
Step 3 of 9: phosphoribosyl-AMP cyclohydrolase (EC 3.5.4.19); phosphoribosyl-ATP diphosphatase (EC 3.6.1.31). Genes: hisIE (AACT_0183, A0A6M8ESA6)
  1-(5-phospho-beta-D-ribosyl)-5'-AMP + H2O = 1-(5-phospho-beta-D-ribosyl)-5-[(5-phospho-beta-D-ribosylamino)methylideneamino]imidazole-4-carboxamide [RHEA:20049]
  1-(5-phospho-beta-D-ribosyl)-ATP + H2O = 1-(5-phospho-beta-D-ribosyl)-5'-AMP + diphosphate + H(+) [RHEA:22828]
Step 4 of 9: 1-(5-phosphoribosyl)-5-[(5-phosphoribosylamino)methylideneamino]imidazole-4-carboxamide isomerase (EC 5.3.1.16). Genes: hisA (AACT_0728, A0A6M8EBU0)
  1-(5-phospho-beta-D-ribosyl)-5-[(5-phospho-beta-D-ribosylamino)methylideneamino]imidazole-4-carboxamide = 5-[(5-phospho-1-deoxy-D-ribulos-1-ylimino)methylamino]-1-(5-phospho-beta-D-ribosyl)imidazole-4-carboxamide [RHEA:15469]
Step 5 of 9: imidazole glycerol-phosphate synthase (EC 4.3.2.10). Genes: hisF (AACT_0134, A0A6M8EFI2)
  5-[(5-phospho-1-deoxy-D-ribulos-1-ylimino)methylamino]-1-(5-phospho-beta-D-ribosyl)imidazole-4-carboxamide + L-glutamine = D-erythro-1-(imidazol-4-yl)glycerol 3-phosphate + 5-amino-1-(5-phospho-beta-D-ribosyl)imidazole-4-carboxamide + L-glutamate + H(+) [RHEA:24793]
Step 5 of 9: imidazole glycerol-phosphate synthase (EC 4.3.2.10); glutaminase (EC 3.5.1.2). Genes: hisH (AACT_0730, A0A6M8EDA1)
  5-[(5-phospho-1-deoxy-D-ribulos-1-ylimino)methylamino]-1-(5-phospho-beta-D-ribosyl)imidazole-4-carboxamide + L-glutamine = D-erythro-1-(imidazol-4-yl)glycerol 3-phosphate + 5-amino-1-(5-phospho-beta-D-ribosyl)imidazole-4-carboxamide + L-glutamate + H(+) [RHEA:24793]
  L-glutamine + H2O = L-glutamate + NH4(+) [RHEA:15889]
Step 6 of 9: imidazoleglycerol-phosphate dehydratase (EC 4.2.1.19). Genes: hisB (AACT_1330, A0A6M8EAY6)
  D-erythro-1-(imidazol-4-yl)glycerol 3-phosphate = 3-(imidazol-4-yl)-2-oxopropyl phosphate + H2O [RHEA:11040]
Step 7 of 9: histidinol-phosphate transaminase (EC 2.6.1.9). Genes: hisC (AACT_2723, A0A6M8EE08)
  L-histidinol phosphate + 2-oxoglutarate = 3-(imidazol-4-yl)-2-oxopropyl phosphate + L-glutamate [RHEA:23744]
Step 8 of 9: histidinol-phosphatase (EC 3.1.3.15). Genes: hisJ (AACT_2550, A0A6M8EDM1)
  L-histidinol phosphate + H2O = L-histidinol + phosphate [RHEA:14465]
Step 9 of 9: histidinol dehydrogenase (EC 1.1.1.23). Genes: hisD (AACT_0621, A0A6M8EER7)
  L-histidinol + 2 NAD(+) + H2O = L-histidine + 2 NADH + 3 H(+) [RHEA:20641]
